A KEGG organism pathway
Organism: Pseudomonas avellanae (Prokaryotes > Bacteria > other Gammaproteobacteria > Pseudomonas)
Genes are placed on KEGG's reference pathway by orthology. The organism may not use every step.

## Reaction sequence 1
(1) D-Glucose 1-phosphate => dTDP-glucose. dTTP + D-Glucose 1-phosphate <=> Diphosphate + dTDP-glucose (R02328, EC 2.7.7.24). Catalysed by glucose-1-phosphate thymidylyltransferase: rfbA (BKM03_06300).
(2) dTDP-glucose => dTDP-4-oxo-6-deoxy-D-glucose. dTDP-glucose <=> dTDP-4-oxo-6-deoxy-D-glucose + H2O (R06513, EC 4.2.1.46). Catalysed by dTDP-glucose 4,6-dehydratase: rfbB (BKM03_28630).
(3) dTDP-4-oxo-6-deoxy-D-glucose <=> dTDP-4-dehydro-beta-L-rhamnose (R06514, EC 5.1.3.13). Catalysed by dTDP-4-dehydrorhamnose 3,5-epimerase: rfbC (BKM03_28635).
(4) dTDP-4-dehydro-beta-L-rhamnose => dTDP-L-rhamnose. dTDP-L-rhamnose + NADP+ <=> dTDP-4-dehydro-beta-L-rhamnose + NADPH + H+ (R02777, EC 1.1.1.133). Catalysed by dTDP-4-dehydrorhamnose reductase: BKM03_06305, BKM03_03950.

## Further reactions
- D-Glucose 1-phosphate <=> D-Glucose 6-phosphate (R08639, EC 5.4.2.2). Catalysed by phosphoglucomutase: BKM03_13780; phosphomannomutase / phosphoglucomutase: BKM03_00670.
- 1D-myo-Inositol 3-phosphate => myo-Inositol. 1D-myo-Inositol 3-phosphate + H2O <=> myo-Inositol + Orthophosphate (R01187, EC 3.1.3.25). Catalysed by myo-inositol-1(or 4)-monophosphatase: BKM03_07955, BKM03_03820.
- myo-Inositol => 2,4,6/3,5-Pentahydroxycyclohexanone. myo-Inositol + NAD+ <=> 2,4,6/3,5-Pentahydroxycyclohexanone + NADH + H+ (R01183, EC 1.1.1.18). Catalysed by myo-inositol 2-dehydrogenase / D-chiro-inositol 1-dehydrogenase: BKM03_11765.

The pathway described above: Streptomycin biosynthesis - Pseudomonas avellanae
KEGG pathway pavl00521
Class: Metabolism > Biosynthesis of other secondary metabolites

## Modules complete in this genome
- dTDP-L-Rha biosynthesis, Glc-1P => dTDP-L-Rha (M00793)
